The activation of arylsulfatases

Organism: Xenopus tropicalis
Source: Reactome R-XTR-1663150

Inferred computationally, by protein orthology, from the curated human pathway; names of forms and residue numbers follow that pathway's proteins.

Evidence (PubMed): 17558559, 16124866

Part of: Gamma carboxylation, hypusinylation, hydroxylation, and arylsulfatase activation

Steps (the source gives no order; links and order are inferred where one step's product is used by another):

Step 1: SUMF2 binds SUMF1, inhibiting SUMF1-mediated activation of arylsulfatases
SUMF1 + SUMF2 → SUMF1:SUMF2
Takes place in: endoplasmic reticulum lumen
Catalysed by: SUMF2, enzyme inhibitor activity
Where:
  SUMF1:SUMF2 = complex of SUMF1, SUMF2
Evidence (PubMed): 18508857, 15962010, 27909074, 15708861
Leads to: step 2

Step 2: SUMF1 mediates the oxidation of cysteine to formylglycine, producing active arylsulfatases
ARS + NAD → NADH + H+ + active ARS + H2S
Takes place in: endoplasmic reticulum lumen
Catalysed by: SUMF1, oxidoreductase activity (EC 1)
Inhibited by: SUMF1:SUMF2
Where:
  ARS = any of ARSA dimer, Homologues of ARSD, Homologues of ARSE, Homologues of ARSF, ARSG, Homologues of ARSH, ARSI, ARSJ, ARSK, STS
  ARSA dimer = complex of ARSA(19-444), ARSA(448-507)
  Homologues of ARSD = any of arsh(34-593), ARSD
  Homologues of ARSE = any of arsh(32-589), arsl (arsd)(32-589)
  Homologues of ARSF = any of arsh(23-590), arsl (arsd)(23-590)
  Homologues of ARSH = any of ARSH, arsl (arsd)(1-562)
  active ARS = any of active ARSA:Ca2+, Homologues of OxA-ARSD, Homologues of OxA-ARSE, Homologues of OxA-ARSF, OxA-ARSG, Homologues of OxA-ARSH, OxA-ARSI, OxA-ARSJ, OxA-ARSK, OxA-STS
  active ARSA:Ca2+ = complex of OxA-ARSA(19-444), Ca2+, ARSA(448-507)
  OxA-ARSA(19-444): with L-3-oxoalanine (Ser) at 69
  Homologues of OxA-ARSD = any of arsh(34-593) {L-3-oxoalanine (Ser) at 89}, OxA-ARSD
  OxA-ARSD: with L-3-oxoalanine (Ser) at 89
  Homologues of OxA-ARSE = any of arsh(32-589) {L-3-oxoalanine (Ser) at 86}, arsl (arsd)(32-589) {L-3-oxoalanine (Ser) at 86}
  Homologues of OxA-ARSF = any of arsh(23-590) {L-3-oxoalanine (Ser) at 78}, arsl (arsd)(23-590) {L-3-oxoalanine (Ser) at 78}
  OxA-ARSG: with L-3-oxoalanine (Ser) at 84
  Homologues of OxA-ARSH = any of OxA-ARSH, arsl (arsd)(1-562) {L-3-oxoalanine (Ser) at 55}
  OxA-ARSH: with L-3-oxoalanine (Ser) at 55
  OxA-ARSI: with L-3-oxoalanine (Ser) at 93
  OxA-ARSJ: with L-3-oxoalanine (Ser) at 122
  OxA-ARSK: with L-3-oxoalanine (Ser) at 90
  OxA-STS: with L-3-oxoalanine (Ser) at 75
  H2S = hydrosulfide
Evidence (PubMed): 9699462, 12757705, 12757706, 14563551, 15657036, 16368756, 8681943
Leads on, in another pathway, to: M6PR transports activated ARSA to the lysosome (in Glycosphingolipid catabolism)

Participating genes (10): A0A6I8QNF3, arsd, arsg, arsh, arsi, arsj, arsk, sts, sumf1, sumf2